Organism: Homo sapiens

Predicted complexes listed under this subunit:
TRAPPC6A, TRAPPC2, TRAPPC11, TRAPPC5, TRAPPC12, TRAPPC2L, TRAPPC8, [this subunit] [hu.MAP]
TRAPPC6A, TRAPPC2B, TRAPPC11, TRAPPC5, TRAPPC12, TRAPPC2L, TRAPPC8, [this subunit] [hu.MAP]

Subunit: TRAPPC1